# Starch and sucrose metabolism - Verticillium alfalfae
KEGG pathway val00500
Organism: Verticillium alfalfae (Eukaryotes > Fungi > Ascomycetes > Sordariomycetes)
Derived from the reference map by orthology, which does not show that the pathway is active here.
Class: Metabolism > Carbohydrate metabolism

## Glycogen biosynthesis, glucose-1P => glycogen/starch (module M00854, complete in this genome)
1. D-Glucose 1-phosphate => UDP-glucose. UTP + D-Glucose 1-phosphate <=> Diphosphate + UDP-glucose (R00289, EC 2.7.7.9). Catalysed by UTP--glucose-1-phosphate uridylyltransferase: VDBG_05863.
2. UDP-glucose => Amylose. UDP-glucose + Amylose <=> UDP + Amylose (R00292, EC 2.4.1.11). Catalysed by glycogen synthase: VDBG_04164; glycogenin: VDBG_09361.
3. From the substrate of step 1: D-Glucose 1-phosphate => ADP-glucose. Reaction R00948. No gene is listed for this step.
4. ADP-glucose => Amylose. Reaction R02421. No gene is listed for this step.
5. Amylose <=> Starch (R02110, EC 2.4.1.18). Catalysed by 1,4-alpha-glucan branching enzyme: VDBG_03406.

## Glycogen degradation, glycogen => glucose-6P (module M00855, complete in this genome)
1. Starch => D-Glucose 1-phosphate. Starch + Orthophosphate <=> Amylose + D-Glucose 1-phosphate (R02111, EC 2.4.1.1). Catalysed by glycogen phosphorylase: VDBG_04397; glycogen debranching enzyme: VDBG_05054, VDBG_05055.
2. D-Glucose 1-phosphate <=> D-Glucose 6-phosphate (R08639, EC 5.4.2.2). Catalysed by phosphoglucomutase: VDBG_06171.

## Further reactions
  D-Glucose => D-Glucose 6-phosphate. ATP + D-Glucose <=> ADP + D-Glucose 6-phosphate (R00299, EC 2.7.1.1). Catalysed by hexokinase: VDBG_01639, VDBG_04542, VDBG_08000, VDBG_09876.
  alpha,alpha-Trehalose => D-Glucose. alpha,alpha-Trehalose + H2O <=> 2 D-Glucose (R00010, EC 3.2.1.28). Catalysed by alpha,alpha-trehalase: VDBG_00324, VDBG_05876.
  D-Glucose 6-phosphate <=> D-Fructose 6-phosphate (R00771, EC 5.3.1.9). Catalysed by glucose-6-phosphate isomerase: VDBG_01174.
  UDP-glucose + D-Glucose 6-phosphate => alpha,alpha'-Trehalose 6-phosphate. UDP-glucose + alpha-D-Glucose 6-phosphate <=> UDP + alpha,alpha'-Trehalose 6-phosphate (R02737, EC 2.4.1.15). Catalysed by trehalose 6-phosphate synthase: VDBG_03081; trehalose 6-phosphate synthase/phosphatase: VDBG_07485.
  alpha,alpha'-Trehalose 6-phosphate => alpha,alpha-Trehalose. alpha,alpha'-Trehalose 6-phosphate + H2O <=> alpha,alpha-Trehalose + Orthophosphate (R02778, EC 3.1.3.12). Catalysed by trehalose 6-phosphate synthase/phosphatase: VDBG_07485.
  Cellulose => Cellobiose. Cellulose + H2O <=> Cellulose + Cellobiose (R02886, EC 3.2.1.91). Catalysed by cellulose 1,4-beta-cellobiosidase: VDBG_02425, VDBG_03183, VDBG_06333, VDBG_09783; cellulose 1,4-beta-cellobiosidase: VDBG_03115, VDBG_05669, VDBG_09060, VDBG_09958.
  Cellobiose => D-Glucose. Cellobiose + H2O <=> 2 D-Glucose (R00306, EC 3.2.1.21). Catalysed by beta-glucosidase: VDBG_05620, VDBG_05653, VDBG_08672; beta-glucosidase: VDBG_00526, VDBG_01380, VDBG_01947, VDBG_02084, VDBG_02246, VDBG_02556, VDBG_03067, VDBG_03292, VDBG_03835, VDBG_04300, VDBG_05647, VDBG_07559, VDBG_07671, VDBG_08009, VDBG_08417, VDBG_08474, VDBG_08570, VDBG_08593, VDBG_09046, VDBG_09983.
  Cellulose => Cellodextrin. Cellulose + H2O <=> Cellulose + Cellodextrin (R11307, EC 3.2.1.4). Catalysed by endoglucanase: VDBG_03554, VDBG_06001; cellulase: VDBG_01422.
  Cellodextrin => Cellobiose + D-Glucose. Cellodextrin + (n-2) H2O <=> (n-2) D-Glucose + Cellobiose (R02887, EC 3.2.1.21). Catalysed by beta-glucosidase: VDBG_05620, VDBG_05653, VDBG_08672; beta-glucosidase: VDBG_00526, VDBG_01380, VDBG_01947, VDBG_02084, VDBG_02246, VDBG_02556, VDBG_03067, VDBG_03292, VDBG_03835, VDBG_04300, VDBG_05647, VDBG_07559, VDBG_07671, VDBG_08009, VDBG_08417, VDBG_08474, VDBG_08570, VDBG_08593, VDBG_09046, VDBG_09983.
  Cellodextrin <=> Cellobiose (R11308, EC 3.2.1.4, 3.2.1.91). Catalysed by endoglucanase: VDBG_03554, VDBG_06001; cellulose 1,4-beta-cellobiosidase: VDBG_02425, VDBG_03183, VDBG_06333, VDBG_09783; cellulase: VDBG_01422; cellulose 1,4-beta-cellobiosidase: VDBG_03115, VDBG_05669, VDBG_09060, VDBG_09958.
  Starch => D-Glucose. Starch + H2O <=> D-Glucose + Starch (R01790, EC 3.2.1.3). Catalysed by glucoamylase: VDBG_00799, VDBG_01600, VDBG_06382.
  Starch <=> Dextrin + Maltose (R02112, EC 3.2.1.1). Catalysed by alpha-amylase: VDBG_05781, VDBG_07267.
  Maltose => D-Glucose. Maltose + H2O <=> 2 D-Glucose (R00028, EC 3.2.1.20). Catalysed by alpha-glucosidase: VDBG_04783, VDBG_08058.
  Dextrin => D-Glucose. Dextrin + H2O <=> D-Glucose + Dextrin (R01791, EC 3.2.1.3). Catalysed by glucoamylase: VDBG_00799, VDBG_01600, VDBG_06382.
  Maltodextrin => Maltose. Maltodextrin + H2O <=> Maltose (R11262, EC 3.2.1.1). Catalysed by alpha-amylase: VDBG_05781, VDBG_07267.
  Sucrose => D-Glucose + D-Fructose. Sucrose + H2O <=> D-Fructose + D-Glucose (R00801, EC 3.2.1.20, 3.2.1.26). Catalysed by alpha-glucosidase: VDBG_04783, VDBG_08058; beta-fructofuranosidase: VDBG_02880, VDBG_07982.
  D-Fructose => D-Fructose 6-phosphate. ATP + D-Fructose <=> ADP + D-Fructose 6-phosphate (R00760, EC 2.7.1.1). Catalysed by hexokinase: VDBG_01639, VDBG_04542, VDBG_08000, VDBG_09876.
  Sucrose 6-phosphate => D-Fructose + D-Glucose 6-phosphate. Sucrose 6-phosphate + H2O <=> D-Fructose + D-Glucose 6-phosphate (R03921, EC 3.2.1.26). Catalysed by beta-fructofuranosidase: VDBG_02880, VDBG_07982.
  UDP-glucose => 1,3-beta-D-Glucan. UDP-glucose + 1,3-beta-D-Glucan <=> UDP + 1,3-beta-D-Glucan (R03118, EC 2.4.1.34). Catalysed by 1,3-beta-glucan synthase: VDBG_07424, VDBG_07426.
  1,3-beta-D-Glucan => D-Glucose. 1,3-beta-D-Glucan + H2O <=> D-Glucose + 1,3-beta-D-Glucan (R00308, EC 3.2.1.39, 3.2.1.58). Catalysed by glucan endo-1,3-beta-D-glucosidase: VDBG_00902, VDBG_09777; glucan 1,3-beta-glucosidase: VDBG_02008, VDBG_02343, VDBG_02550, VDBG_08083.
  beta-D-Glucoside => D-Glucose. beta-D-Glucoside + H2O <=> D-Glucose + ROH (R03527, EC 3.2.1.21). Catalysed by beta-glucosidase: VDBG_05620, VDBG_05653, VDBG_08672; beta-glucosidase: VDBG_00526, VDBG_01380, VDBG_01947, VDBG_02084, VDBG_02246, VDBG_02556, VDBG_03067, VDBG_03292, VDBG_03835, VDBG_04300, VDBG_05647, VDBG_07559, VDBG_07671, VDBG_08009, VDBG_08417, VDBG_08474, VDBG_08570, VDBG_08593, VDBG_09046, VDBG_09983.

## Other genes on the map
  VDBG_02382: trehalose synthase complex regulatory subunit TPS3 [K22337]

## Modules complete in this genome
  Glycogen degradation, glycogen => glucose-6P (M00855)
  Glycogen biosynthesis, glucose-1P => glycogen/starch (M00854)
